Organism: Lactococcus hircilactis. Proteins placed by automatic annotation (unreviewed entries).

Other members. Genes: GHI93_05735 (A0A7X1Z7V3)

Pathway: sucrose metabolism (glycan biosynthesis) in Lactococcus hircilactis.
